N(7)-methylguanine-tRNA biosynthesis in Megasphaera paucivorans

Class: tRNA modification. Proteins placed by automatic annotation (unreviewed entries).

Member: tRNA (guanine(46)-N(7))-methyltransferase (EC 2.1.1.33). Genes: trmB (SAMN05660299_01565, A0A1G9W9G4)
  guanosine(46) in tRNA + S-adenosyl-L-methionine = N(7)-methylguanosine(46) in tRNA + S-adenosyl-L-homocysteine [RHEA:42708]
